One subsystem of 2792977.4 (emmamglass/bacterialvaginosis_interactions), a genome-scale metabolic model of Gardnerella piotii: 7 reactions and 7 genes.
The model file names no subsystems; reactions are grouped by the subsystem or pathway that their identifiers have in BiGG, VMH, KEGG or MetaCyc, so a group may be only a fragment of its pathway.
The model names genes by KEGG entries, such as rpne:NCTC8284_00979. These are probably homologs, not this organism's own genes.

1. L-Fuculose-1-Phosphate Lactaldehyde-Lyase, EC 4.1.2.17
   L-Fuculose1-phosphate <=> Glycerone-phosphate + L-Lactaldehyde  (cytosol)
   Genes: rpne:NCTC8284_00979

2. D-Fructose 1-phosphate D-glyceraldehyde-3-phosphate-lyase, EC 4.1.2.13
   D-fructose-1-phosphate <=> D-Glyceraldehyde + Glycerone-phosphate  (cytosol)
   Genes: gvg:HMPREF0421_20056

3. ATP:D-fructose 6-phosphotransferase, EC 2.7.1.1, 2.7.1.4
   D-Fructose + ATP <=> ADP + H+ + 6-O-phosphonato-beta-D-fructofuranose  (cytosol)
   Genes: gvh:HMPREF9231_0350

4. L-fucose:NAD+ 1-oxidoreductase, EC 1.1.1.122
   L-Fucose + NAD <=> L-Fucono-1,5-lactone + NADH + H+  (cytosol)
   Genes: gvg:HMPREF0421_20694

5. Mannose-1-Phosphate Guanylyltransferase, EC 2.7.7.13
   D-Mannose1-phosphate + GTP => GDP-mannose + PPi  (cytosol)
   Genes: ful:C4N20_04100

6. D-Mannose 6-phosphate 1,6-phosphomutase, EC 5.4.2.8
   D-Mannose1-phosphate <=> D-mannose-6-phosphate  (cytosol)
   Genes: actz:CWT12_07370

7. L-Fuconate hydro-lyase, EC 4.2.1.68
   L-Fuconate => 2-Dehydro-3-deoxy-L-fuconate + H2O  (cytosol)
   Genes: gvg:HMPREF0421_20695

Subsystem: Fructose and mannose metabolism